Organism: Henriciella barbarensis. Proteins placed by automatic annotation (unreviewed entries).

Member: glucose-6-phosphate isomerase (EC 5.3.1.9). Genes: pgi (D1224_00015, A0A399R4U2)
  alpha-D-glucose 6-phosphate = beta-D-fructose 6-phosphate [RHEA:11816]
Member: triose-phosphate isomerase (EC 5.3.1.1). Genes: tpiA (D1224_00955, A0A399R9T7)
  D-glyceraldehyde 3-phosphate = dihydroxyacetone phosphate [RHEA:18585]

Pathway: gluconeogenesis (carbohydrate biosynthesis) in Henriciella barbarensis.
